MapMan bin: Cell cycle organisation > mitosis and meiosis > meiotic recombination > meiotic crossover > class II interference-insensitive crossover pathway > MUS81-independent pathway > meiotic crossover formation factor (FANCD2)
Species: Elaeis guineensis
Database: MapMan bin assignment (PLAZA 5.0)
Identifier: 13.3.5.5.2.2.2
Parent bin: Cell cycle organisation > mitosis and meiosis > meiotic recombination > meiotic crossover > class II interference-insensitive crossover pathway > MUS81-independent pathway

Genes assigned to this bin (1):
- p5.00_sc00026_p0067
